One subsystem of EMBL GEMs Marinobacterium litorale DSM 23545, a genome-scale metabolic model of Marinobacterium litorale DSM 23545: 10 reactions and 12 genes.
The model file names no subsystems; reactions are grouped by the subsystem or pathway that their identifiers have in BiGG, VMH, KEGG or MetaCyc, so a group may be only a fragment of its pathway.

reaction | equation | compartment | EC | gene rule | PMID
Acetate kinase | Acetate + ATP <=> Acetyl phosphate + ADP | cytosol | 2.7.2.15 | WP_027852874.1 | -
Phosphotransacetylase | Acetyl-CoA + Phosphate <=> Acetyl phosphate + Coenzyme A | cytosol | 2.3.1.8 | WP_027852875.1 or WP_027855628.1 | -
Acetyl-CoA synthetase | Acetate + ATP + Coenzyme A => Acetyl-CoA + AMP + Diphosphate | cytosol | 6.2.1.1 | WP_027852679.1 | -
Acetaldehyde dehydrogenase (acetylating) | Acetaldehyde + Coenzyme A + Nicotinamide adenine dinucleotide <=> Acetyl-CoA + H+ + Nicotinamide adenine dinucleotide - reduced | cytosol | 1.2.1.10 | WP_027853243.1 | -
Succinyl-CoA:acetate CoA transferase | Acetate + Succinyl-CoA <=> Acetyl-CoA + Succinate | cytosol | 2.8.3.18 | WP_027855735.1 | -
Alcohol dehydrogenase (ethanol) | Ethanol + Nicotinamide adenine dinucleotide <=> Acetaldehyde + H+ + Nicotinamide adenine dinucleotide - reduced | cytosol | 1.1.1.71 | WP_027853794.1 or WP_027854364.1 | -
(S)-Malate:(acceptor) oxidoreductase | Flavin adenine dinucleotide oxidized + L-Malate => Flavin adenine dinucleotide reduced + Oxaloacetate | cytosol | 1.1.5.4 | WP_027854120.1 | -
Oxaloacetate decarboxylase | H+ + Oxaloacetate => CO2 + Pyruvate | cytosol | 4.1.1.3 | WP_027855063.1 or WP_036234087.1 | -
Pyruvate synthase | Coenzyme A + 2 Flavodoxin semi oxidized + Pyruvate => Acetyl-CoA + CO2 + 2 Flavodoxin reduced + H+ | cytosol | - | WP_036234936.1 | -
D-Lactaldehyde NAD+ oxidoreductase (glutathione-formylating) | Reduced glutathione + D-Lactaldehyde + Nicotinamide adenine dinucleotide <=> H+ + (R)-S-Lactoylglutathione + Nicotinamide adenine dinucleotide - reduced | cytosol | - | WP_027853794.1 | -

Genes: WP_027853243.1, WP_027852874.1, WP_027852679.1, WP_027853794.1, WP_027854364.1, WP_027854120.1, WP_027855063.1, WP_036234087.1, WP_036234936.1, WP_027852875.1, WP_027855628.1, WP_027855735.1

Subsystem: Pyruvate metabolism